Enterococcus faecium K60-39

Carbohydrate-active enzymes of this genome, by CAZy family (locus or protein name [GenBank protein]).
Taxonomy ID: 1352
Lineage: cellular organisms; Bacteria; Bacillati; Bacillota; Bacilli; Lactobacillales; Enterococcaceae; Enterococcus
Glycoside Hydrolases (GH) in 62 proteins; GlycosylTransferases (GT) in 24 proteins; Polysaccharide Lyases (PL) in 1 proteins; Carbohydrate Esterases (CE) in 4 proteins; Auxiliary Activitys (AA) in 1 proteins; Carbohydrate-Binding Modules (CBM) in 8 proteins

GH1
  CNX66_00165 (LacG) [ATD77140.1]
  CNX66_02915 (fragment) [ATD79599.1]
  CNX66_01585 [ATD77404.1]
  CNX66_13225 [ATD79448.1]
  CNX66_09805 [ATD78858.1]
  CNX66_11180 [ATD79109.1]
  CNX66_01350 [ATD77361.1]
  CNX66_01600 [ATD77407.1]
  CNX66_05470 [ATD78081.1]
  CNX66_02970 [ATD77644.1]
GH2
  CNX66_08390 [ATD78610.1]
  CNX66_07935 [ATD78528.1]
  CNX66_14780 [ATD79797.1]
GH3
  CNX66_07940 [ATD78529.1]
GH4
  CNX66_05310 [ATD78051.1]
  CNX66_09810 [ATD78859.1]
GH13
  CNX66_13700 [ATD79535.1]
  CNX66_02010 (TreC) [ATD77482.1]
  CNX66_01580 [ATD77403.1]
  CNX66_07210 [ATD78397.1]
GH20
  CNX66_14785 [ATD79798.1]
GH23
  CNX66_13410 [ATD79484.1]
  CNX66_05570 (fragment) [ATD78101.1]
GH28
  CNX66_12230 [ATD79293.1]
  CNX66_12265 [ATD79299.1]
GH32
  CNX66_14710 [ATD79784.1]
  CNX66_15465 [ATD79923.1]
  CNX66_14355 [ATD79729.1]
GH36
  CNX66_14980 [ATD79828.1]
  CNX66_08395 [ATD78611.1]
  CNX66_15455 [ATD79933.1]
GH38
  CNX66_13275 [ATD79457.1]
  CNX66_12365 [ATD79318.1]
GH43
  CNX66_11480 [ATD79164.1]
GH43+CBM91
  CNX66_12245 [ATD79296.1]
GH51
  CNX66_11510 [ATD79169.1]
  CNX66_11485 [ATD79165.1]
GH53+CBM61
  CNX66_00180 [ATD77143.1]
GH65
  CNX66_13665 [ATD79529.1]
  CNX66_01800 [ATD77443.1]
GH73
  CNX66_14115 [ATD79686.1]
  CNX66_01965 [ATD77474.1]
  CNX66_15180 [ATD79873.1]
  CNX66_08015 [ATD78542.1]
  CNX66_13150 [ATD79435.1]
  CNX66_13445 [ATD79489.1]
  CNX66_06125 [ATD78198.1]
GH73+CBM50
  CNX66_06745 [ATD78311.1]
GH73+CBM50+CBM50+CBM50+CBM50+CBM50+CBM50
  CNX66_12530 [ATD79346.1]
GH78
  CNX66_07085 [ATD78374.1]
GH84
  CNX66_14775 [ATD79796.1]
GH85
  CNX66_00970 (fragment) [ATD77292.1]
GH88
  CNX66_10560 [ATD78996.1]
  CNX66_10550 [ATD78995.1]
GH92
  CNX66_12380 [ATD79321.1]
GH105
  CNX66_01030 [ATD77303.1]
  CNX66_12270 [ATD79300.1]
GH125
  CNX66_12370 [ATD79319.1]
GH170
  CNX66_03090 [ATD77662.1]
  CNX66_06665 [ATD78295.1]
GH172
  CNX66_03345 [ATD77708.1]
GT1
  CNX66_05335 [ATD78056.1]
GT2
  CNX66_01700 [ATD77424.1]
  CNX66_01205 [ATD77335.1]
  CNX66_04600 [ATD77936.1]
  CNX66_04610 [ATD77938.1]
  CNX66_04675 [ATD77950.1]
  CNX66_02570 [ATD77577.1]
GT2+GT2
  CNX66_04660 [ATD77947.1]
GT4
  CNX66_09625 [ATD78824.1]
  CNX66_04955 [ATD78001.1]
  CNX66_04680 [ATD77951.1]
  CNX66_04950 [ATD78000.1]
GT8
  CNX66_07650 [ATD78476.1]
  CNX66_07655 [ATD78477.1]
GT14
  CNX66_04685 [ATD77952.1]
GT26
  CNX66_09645 [ATD78828.1]
GT28
  CNX66_04125 (MurG) [ATD77849.1]
GT51
  CNX66_06795 [ATD78320.1]
  CNX66_09870 [ATD78870.1]
  CNX66_12350 [ATD79315.1]
GT119
  CNX66_06340 [ATD78237.1]
  CNX66_07455 [ATD78441.1]
  CNX66_02605 [ATD77584.1]
GTnc
  CNX66_04605 [ATD77937.1]
PL9
  CNX66_02490 [ATD77564.1]
CE4
  CNX66_10210 [ATD78932.1]
CE8
  CNX66_12255 (fragment) [ATD79298.1]
CE9
  CNX66_06055 (NagA) [ATD78186.1]
CE12
  CNX66_12330 [ATD79311.1]
AA10
  CNX66_04865 [ATD77985.1]
CBM34+GH13
  CNX66_07365 [ATD78426.1]
CBM50
  CNX66_05995 [ATD78179.1]
  CNX66_06475 [ATD78260.1]
  CNX66_02265 [ATD77526.1]